# Folate transport and metabolism - Phaeobacter inhibens DSM 17395
KEGG pathway pga04981
Organism: Phaeobacter inhibens DSM 17395 (Prokaryotes > Bacteria > Alphaproteobacteria > Phaeobacter)
Projected from a reference pathway through KEGG orthologs, so not all of it need apply to this organism.
Class: Organismal Systems > Digestive system

## Genes
- PGA1_c21820: 5-formyltetrahydrofolate cycloligase-like protein [K01934; EC 6.3.3.2]
- folA (PGA1_c21170): dihydrofolate reductase FolA [K00287; EC 1.5.1.3]
- glyA (PGA1_c11870): serine hydroxymethyltransferase GlyA [K00600; EC 2.1.2.1]
- PGA1_c24580: putative serine hydroxymethyltransferase [K00600; EC 2.1.2.1]
- thyA (PGA1_c21180): thymidylate synthase ThyA [K00560; EC 2.1.1.45]
- PGA1_c13370: putative homocysteine S-methyltransferase [K00548; EC 2.1.1.13]
- PGA1_c16040: pterin binding domain-containing protein [K00548; EC 2.1.1.13]
